L-phenylalanine degradation in Colletotrichum higginsianum IMI 349063

Class: Amino-acid degradation. Proteins placed by automatic annotation (unreviewed entries).

Sub-pathway: acetoacetate and fumarate from L-phenylalanine
Step 6 of 6: fumarylacetoacetase (EC 3.7.1.2). Genes: CH63R_04463 (H1VH91), CH63R_13630 (H1W4Q5), CH63R_09643 (A0A1B7Y7W9)
  4-fumarylacetoacetate + H2O = acetoacetate + fumarate + H(+) [RHEA:10244]

Not placed at a step:
Other members. Genes: CH63R_12868 (H1V727), CH63R_13631 (H1W4Q4), CH63R_06442 (A0A1B7YFN1), CH63R_04716 (A0A1B7YK57), CH63R_00313 (A0A1B7YSY2), CH63R_01592 (A0A1B7YWS2)
